Organism: Idiomarina ramblicola. Proteins placed by automatic annotation (unreviewed entries).

Sub-pathway: heme O from protoheme
Step 1 of 1: heme o synthase (EC 2.5.1.141). Genes: cyoE (CWI78_05855, A0A432YZT5)
  heme b + (2E,6E)-farnesyl diphosphate + H2O = Fe(II)-heme o + diphosphate [RHEA:28070]

Pathway: heme O biosynthesis (porphyrin-containing compound metabolism) in Idiomarina ramblicola.
